MapMan bin: Protein biosynthesis > translation initiation > mRNA loading > eIF4F mRNA unwinding complex > component eIF4E
Species: Solanum lycopersicum
Database: MapMan bin assignment (MapMan store resource 539)
Identifier: 17.3.2.3.1
Parent bin: Protein biosynthesis > translation initiation > mRNA loading > eIF4F mRNA unwinding complex

Genes assigned to this bin (2):
- eIF4E2 (eukaryotic translation initiation factor eIF4E2)
- eIF4E1 (translation initiation factor eIF4E1)
